Nucleotide metabolism > purines > ribonucleotide (RN) anabolism > formylglycinamidine RN synthase
Solanum tuberosum, MapMan bin assignment (PLAZA 5.0)

Identifier: 6.1.1.4
Parent bin: Nucleotide metabolism > purines > ribonucleotide (RN) anabolism

Genes assigned to this bin (2):
- PGSC0003DMG400025849
- LOC102587455 (probable phosphoribosylformylglycinamidine synthase, chloroplastic/mitochondrial)
